SNARE interactions in vesicular transport - Ursus americanus (American black bear)
KEGG pathway uar04130
Organism: Ursus americanus (American black bear) (Eukaryotes > Animals > Mammals > Carnivora)
Derived from the reference map by orthology, which does not show that the pathway is active here.
Class: Genetic Information Processing > Folding, sorting and degradation

## Interactions and regulation (reference wiring, genes placed by orthology)
* Key: -> activation, -| inhibition, => induced expression, =| repressed expression, --- binding, -+- dissociation, ..> indirect effect, -/- lost interaction, ... state change.
* VAMP1/VAMP2/VAMP3 -> the complex of SNAP23 + STX1A group (STX1A, STX2, STX1B, STX3, STX4)
* 123788564 [VAMP4] -> the complex of SNAP23 + STX1A group
* 123788564 [VAMP4] -> the complex of STX16 + STX6 + VTI1A/VTI1B
* YKT6 -> the complex of VTI1A/VTI1B + STX8 + STX7
* BET1L/BET1 -> the complex of SEC22B + GOSR2 + STX5
* SEC22B -> the complex of BNIP1 + USE1 + STX18

## Genes
* STX1A (123784739): syntaxin-1A [K04560]
* STX2 (123780370): syntaxin-2 isoform X1 [K08486]
* STX1B (123784670): syntaxin-1B [K08486]
* STX3 (123785085): syntaxin-3 isoform X1 [K08486]
* STX19 (123784235): syntaxin-19 [K08487]
* STX11 (123800421): syntaxin-11 isoform X1 [K08487]
* STX7 (123797580): syntaxin-7 [K08488]
* STX16 (123799350): syntaxin-16 isoform X1 [K08489]
* STX5 (123789806): syntaxin-5 isoform X1 [K08490]
* STX17 (123781254): syntaxin-17 isoform X1 [K08491]
* STX18 (123775806): syntaxin-18 isoform X1 [K08492]
* VTI1A (123795967): vesicle transport through interaction with t-SNAREs homolog 1A isoform X1 [K08493]
* VTI1B (123800583): vesicle transport through interaction with t-SNAREs homolog 1B isoform X1 [K08493]
* GOSR1 (123776877): Golgi SNAP receptor complex member 1 isoform X1 [K08495]
* GOSR2 (123803026): Golgi SNAP receptor complex member 2 isoform X1 [K08496]
* BNIP1 (123788602): vesicle transport protein SEC20 isoform X1 [K08497]
* STX6 (123801344): syntaxin-6 [K08498]
* STX8 (123792091): syntaxin-8 isoform X1 [K08501]
* BET1L (123775546): BET1-like protein isoform X1 [K08504]
* BET1 (123789278): BET1 homolog [K08504]
* USE1 (123780005): vesicle transport protein USE1 [K08507]
* SNAP23 (123775932): synaptosomal-associated protein 23 isoform X1 [K08508]
* SNAP29 (123795647): synaptosomal-associated protein 29 [K08509]
* VAMP1 (123781629): vesicle-associated membrane protein 1 [K08510]
* VAMP8 (123799662): vesicle-associated membrane protein 8 [K08512]
* 123788564: vesicle-associated membrane protein 4-like [K08513]
* VAMP5 (123799664): vesicle-associated membrane protein 5 isoform X1 [K08514]
* LOC123789535 (123789535): vesicle-associated membrane protein 7 [K08515]
* VAMP7 (123792863): vesicle-associated membrane protein 7 isoform X1 [K08515]
* YKT6 (123789459): synaptobrevin homolog YKT6 [K08516]
* SEC22B (123795001): vesicle-trafficking protein SEC22b [K08517]
* STX4 (123784671): syntaxin-4 [K13502]
* VAMP2 (123792115): vesicle-associated membrane protein 2 [K13504]
* VAMP3 (123796168): vesicle-associated membrane protein 3 [K13505]
